Organism: Caenorhabditis briggsae. Proteins placed by automatic annotation (unreviewed entries).

Sub-pathway: D-glyceraldehyde 3-phosphate and glycerone phosphate from D-glucose
Step 1 of 4: hexokinase (EC 2.7.1.1); glucokinase (EC 2.7.1.2). Genes: hxk-3 (CBG13890, A8XJ39)
  D-glucose + ATP = D-glucose 6-phosphate + ADP + H(+) [RHEA:17825]
  a D-hexose + ATP = a D-hexose 6-phosphate + ADP + H(+) [RHEA:22740]
Step 1 of 4: hexokinase (EC 2.7.1.1); glucokinase (EC 2.7.1.2). Genes: hxk-2 (CBG20417, A8XXR1)
  D-glucose + ATP = D-glucose 6-phosphate + ADP + H(+) [RHEA:17825]
  a D-hexose + ATP = a D-hexose 6-phosphate + ADP + H(+) [RHEA:22740]
  D-fructose + ATP = D-fructose 6-phosphate + ADP + H(+) [RHEA:16125]
Step 1 of 4: hexokinase (EC 2.7.1.1); glucokinase (EC 2.7.1.2); mannokinase (EC 2.7.1.7). Genes: hxk-1 (CBG19465, A8XVQ1)
  D-glucose + ATP = D-glucose 6-phosphate + ADP + H(+) [RHEA:17825]
  a D-hexose + ATP = a D-hexose 6-phosphate + ADP + H(+) [RHEA:22740]
  D-fructose + ATP = D-fructose 6-phosphate + ADP + H(+) [RHEA:16125]
  D-mannose + ATP = D-mannose 6-phosphate + ADP + H(+) [RHEA:11028]
Step 2 of 4: glucose-6-phosphate isomerase (EC 5.3.1.9). Genes: gpi-1 (CBG08037, A8X5M7)
  alpha-D-glucose 6-phosphate = beta-D-fructose 6-phosphate [RHEA:11816]
Step 3 of 4: 6-phosphofructokinase (EC 2.7.1.11). Genes: pfk-1.1 (CBG02020, A8WRT9), pfk-1.2 (CBG19122, A8XUV3)
  beta-D-fructose 6-phosphate + ATP = beta-D-fructose 1,6-bisphosphate + ADP + H(+) [RHEA:16109]
Step 4 of 4: fructose-bisphosphate aldolase (EC 4.1.2.13). Genes: aldo-2 (CBG09060, A8X7W5), aldo-1 (CBG15316, A8XLX3)
  beta-D-fructose 1,6-bisphosphate = D-glyceraldehyde 3-phosphate + dihydroxyacetone phosphate [RHEA:14729]

Sub-pathway: D-glyceraldehyde 3-phosphate from glycerone phosphate
Step 1 of 1: triose-phosphate isomerase (EC 5.3.1.1). Genes: tpi-1 (CBG21017, A8XZ64)
  D-glyceraldehyde 3-phosphate = dihydroxyacetone phosphate [RHEA:18585]

Sub-pathway: pyruvate from D-glyceraldehyde 3-phosphate
Step 1 of 5: glyceraldehyde-3-phosphate dehydrogenase (phosphorylating) (EC 1.2.1.12); glyceraldehyde-3-phosphate dehydrogenase (NAD(P)(+)) (phosphorylating) (EC 1.2.1.59). Genes: CBG00820 (A8WNX0), Cbr-gpd-1 (CBG01479, A8WQL1)
  D-glyceraldehyde 3-phosphate + phosphate + NAD(+) = (2R)-3-phospho-glyceroyl phosphate + NADH + H(+) [RHEA:10300]
Step 2 of 5: phosphoglycerate kinase (EC 2.7.2.3). Genes: pgk-1 (CBG11974, A8XEQ5)
  (2R)-3-phosphoglycerate + ATP = (2R)-3-phospho-glyceroyl phosphate + ADP [RHEA:14801]
Step 3 of 5: phosphoglycerate mutase (2,3-diphosphoglycerate-dependent) (EC 5.4.2.11); phosphoglycerate mutase (2,3-diphosphoglycerate-independent) (EC 5.4.2.12). Genes: ipgm-1 (CBG12654, A8XG95)
  (2R)-2-phosphoglycerate = (2R)-3-phosphoglycerate [RHEA:15901]
Step 5 of 5: pyruvate kinase (EC 2.7.1.40). Genes: pyk-2 (CBG05956, A8X188), pyk-1 (CBG16947, A8XQ45)
  pyruvate + ATP = phosphoenolpyruvate + ADP + H(+) [RHEA:18157]

Not placed at a step:
Other members. Genes: enol-1 (CBG03214, A8WSJ4)

Pathway: glycolysis (carbohydrate degradation) in Caenorhabditis briggsae.
